Organism: Parahaliea maris. Proteins placed by automatic annotation (unreviewed entries).

Member: glycerol-3-phosphate dehydrogenase [NAD(P)(+)] (EC 1.1.1.94); glycerol-3-phosphate dehydrogenase (NAD(+)) (EC 1.1.1.8). Genes: gpsA (FV139_10685, A0A5C9A0D1), gpsA (FV139_07015, A0A5C9A6N2)
  sn-glycerol 3-phosphate + NAD(+) = dihydroxyacetone phosphate + NADH + H(+) [RHEA:11092]
  sn-glycerol 3-phosphate + NADP(+) = dihydroxyacetone phosphate + NADPH + H(+) [RHEA:11096]

Pathway: glycerophospholipid metabolism (membrane lipid metabolism) in Parahaliea maris.
